# Medtr5g048350 targets

Organism: Medicago truncatula
Source: PlantRegMap
Method: promoter scan with the factor's binding motif, no further support

Genes with the motif in their promoter (1099):
Medtr7g086030, Medtr2g095830, Medtr2g009080, Medtr1g095680, Medtr4g117610, Medtr1g026430, Medtr2g005340, Medtr1g029340, Medtr1735s0010, Medtr3g007390, Medtr3g061400, Medtr5g034050, Medtr5g072475, Medtr1g033110, Medtr4g094215, Medtr5g033260, Medtr3g041730, Medtr7g051850, Medtr4g068780, Medtr1g056470, Medtr1304s0010, Medtr1g014690, Medtr1055s0010, Medtr5g087410, Medtr1g108340,
Medtr3g467640, Medtr2g078010, Medtr3g100380, Medtr4g008420, Medtr8g062130, Medtr1g043840, Medtr7g082590, Medtr7g111700, Medtr2g031570, Medtr3g037710, Medtr4g071050, Medtr4g120880, Medtr8g445680, Medtr0052s0130, Medtr7g090730, Medtr4g032905, Medtr5g020650, Medtr1g100385, Medtr4g117660, Medtr1g036800, Medtr5g066000, Medtr2g017540, Medtr3g080960, Medtr6g024205, Medtr0105s0060,
Medtr4g070200, Medtr4g127440, Medtr3g113270, Medtr8g079335, Medtr3g065605, Medtr3g118200, Medtr0921s0010, Medtr7g026215, Medtr5g084550, Medtr1g100607, Medtr3g076650, Medtr1g083720, Medtr7g093170, Medtr2g081080, Medtr2g027410, Medtr3g031320, Medtr6g032820, Medtr5g072860, Medtr2g099890, Medtr7g070910, Medtr2g022540, Medtr4g077190, Medtr7g044980, Medtr1g097390, Medtr3g080470,
Medtr8g013920, Medtr6g033515, Medtr0172s0010, Medtr2g027100, Medtr6g065980, Medtr4g115610, Medtr0139s0020, Medtr2g078200, Medtr4g126260, Medtr3g047390, Medtr6g080710, Medtr0108s0020, Medtr4g052920, Medtr4g074930, Medtr8g005255, Medtr4g109490, Medtr4g031820, Medtr5g084810, Medtr7g055963, Medtr1g102030, Medtr7g019160, Medtr2g013990, Medtr0098s0100, Medtr5g026440, Medtr1g021280,
Medtr2g043040, Medtr8g059205, Medtr3g040410, Medtr4g032660, Medtr5g072140, Medtr8g027530, Medtr1g044095, Medtr1012s0010, Medtr5g073270, Medtr7g112417, Medtr5g033790, Medtr6g088845, Medtr4g092590, Medtr7g078990, Medtr4g120720, Medtr1g095830, Medtr4g130620, Medtr8g085960, Medtr3g102980, Medtr4g125530, Medtr1g076880, Medtr0186s0100, Medtr7g104915, Medtr6g044740, Medtr1g077020,
Medtr7g028482, Medtr6g047700, Medtr6g048310, Medtr1g028250, Medtr3g087250, Medtr4g103865, Medtr7g093130, Medtr7g113405, Medtr8g105450, Medtr1g082810, Medtr2g096960, Medtr1g088180, Medtr2g047070, Medtr8g055930, Medtr3g068175, Medtr5g029635, Medtr7g018110, Medtr4g079390, Medtr3g077990, Medtr3g083620, Medtr5g080590, Medtr1g073520, Medtr5g032150, Medtr8g066620, Medtr4g127770,
Medtr6g046600, Medtr8g076740, Medtr1g096890, Medtr1g070190, Medtr8g103850, Medtr6g039440, Medtr4g085930, Medtr3g009510, Medtr7g115410, Medtr1g050385, Medtr3g099030, Medtr2g018990, Medtr1399s0010, Medtr0030s0200, Medtr8g030680, Medtr3g037490, Medtr3g110172, Medtr8g032250, Medtr5g006640, Medtr4g104830, Medtr1g081440, Medtr2g031910, Medtr6g081745, Medtr5g012920, Medtr6g048050,
Medtr2g040350, Medtr0649s0020, Medtr5g089915, Medtr7g005540, Medtr5g020660, Medtr6g007660, Medtr7g056373, Medtr3g117530, Medtr2g033720, Medtr0009s0240, Medtr3g101680, Medtr3g061900, Medtr4g027245, Medtr5g024340, Medtr7g088140, Medtr7g111390, Medtr3g106390, Medtr1g096870, Medtr1g077700, Medtr3g451910, Medtr8g096840, Medtr4g117980, Medtr6g461650, Medtr2g105380, Medtr6g088450,
Medtr5g044040, Medtr5g004770, Medtr5g027095, Medtr3g027295, Medtr7g034715, Medtr5g011660, Medtr0036s0240, Medtr6g088650, Medtr7g010790, Medtr0014s0250, Medtr5g024060, Medtr3g098310, Medtr4g006840, Medtr6g013475, Medtr4g087350, Medtr7g106080, Medtr8g464200, Medtr1g102920, Medtr4g082980, Medtr4g117990, Medtr1g080590, Medtr3g464250, Medtr7g038990, Medtr4g122980, Medtr1g061550,
Medtr7g065230, Medtr0645s0020, Medtr5g088780, Medtr3g105950, Medtr5g098530, Medtr8g106660, Medtr7g066010, Medtr8g056020, Medtr7g066220, Medtr8g105040, Medtr8g469160, Medtr7g084810, Medtr2g040510, Medtr7g051870, Medtr7g026120, Medtr2g075470, Medtr2g094130, Medtr7g081140, Medtr5g065560, Medtr4g027980, Medtr5g030520, Medtr8g039570, Medtr3g054330, Medtr6g016430, Medtr8g040390,
Medtr4g120080, Medtr7g451180, Medtr8g028600, Medtr5g072250, Medtr1g085420, Medtr5g054100, Medtr4g103350, Medtr5g007340, Medtr7g490340, Medtr1g017340, Medtr5g095190, Medtr4g072790, Medtr8g107620, Medtr8g093850, Medtr8g059115, Medtr8g088600, Medtr2g018660, Medtr2g035310, Medtr5g067510, Medtr1g095360, Medtr2g011055, Medtr0684s0010, Medtr6g034945, Medtr4g025930, Medtr7g094670,
Medtr5g006830, Medtr4g005090, Medtr8g094580, Medtr6g016270, Medtr7g096630, Medtr1g023770, Medtr4g133550, Medtr2g084630, Medtr5g007730, Medtr2g094160, Medtr5g024120, Medtr6g033910, Medtr8g017060, Medtr5g070200, Medtr1g084610, Medtr5g022210, Medtr3g098720, Medtr3g105390, Medtr8g445730, Medtr4g008090, Medtr4g019280, Medtr3g021205, Medtr2g031740, Medtr7g096780, Medtr2g073570,
Medtr4g036980, Medtr5g093090, Medtr6g005210, Medtr3g105190, Medtr7g070010, Medtr3g465280, Medtr2g010120, Medtr7g115470, Medtr1g090813, Medtr7g079410, Medtr4g017650, Medtr1g081660, Medtr2g017670, Medtr3g113260, Medtr8g461090, Medtr2g090705, Medtr8g463130, Medtr3g093185, Medtr7g016820, Medtr8g044140, Medtr5g089765, Medtr6g016670, Medtr6g015890, Medtr3g114890, Medtr2g035660,
Medtr5g090067, Medtr2g449830, Medtr1g080380, Medtr6g016640, Medtr4g094528, Medtr8g098805, Medtr5g464700, Medtr4g069680, Medtr3g452610, Medtr6g011270, Medtr8g018735, Medtr4g053360, Medtr4g134250, Medtr2g025540, Medtr5g062800, Medtr4g107610, Medtr2g089070, Medtr4g094222, Medtr4g124470, Medtr8g099820, Medtr8g063320, Medtr8g078840, Medtr1g086330, Medtr2g061750, Medtr3g464600,
Medtr8g018690, Medtr5g030070, Medtr8g089260, Medtr8g086605, Medtr2g101990, Medtr7g013220, Medtr5g067240, Medtr6g053980, Medtr3g464170, Medtr3g070480, Medtr3g079900, Medtr0722s0020, Medtr0022s0370, Medtr5g093940, Medtr3g105960, Medtr7g017160, Medtr5g069645, Medtr8g090155, Medtr3g110142, Medtr1g070050, Medtr8g041910, Medtr5g066690, Medtr5g021380, Medtr5g072450, Medtr1g095940,
Medtr3g074670, Medtr6g453030, Medtr2g029815, Medtr0512s0010, Medtr3g010120, Medtr6g046370, Medtr3g108943, Medtr7g013110, Medtr5g028280, Medtr3g010110, Medtr1g086000, Medtr1g040560, Medtr3g053400, Medtr2g101440, Medtr5g083540, Medtr2g040580, Medtr4g009920, Medtr1g072140, Medtr3g101200, Medtr2g029120, Medtr7g080380, Medtr4g094572, Medtr8g077570, Medtr6g445540, Medtr5g067740,
Medtr8g465860, Medtr2g095340, Medtr3g090920, Medtr1g071630, Medtr4g103390, Medtr0006s0290, Medtr7g023590, Medtr2g017550, Medtr3g093790, Medtr5g095810, Medtr7g106040, Medtr5g016630, Medtr3g115910, Medtr5g019870, Medtr1g077280, Medtr2g090480, Medtr7g028380, Medtr2g069420, Medtr1g107135, Medtr4g031500, Medtr6g069510, Medtr1g081425, Medtr3g103560, Medtr7g090160, Medtr8g022760,
Medtr1g008970, Medtr4g021760, Medtr2g089470, Medtr1g027580, Medtr3g029800, Medtr6g092533, Medtr0098s0110, Medtr7g075960, Medtr5g011580, Medtr3g085640, Medtr4g094725, Medtr2g098015, Medtr3g116670, Medtr1g054660, Medtr3g109010, Medtr4g075610, Medtr1g098810, Medtr4g011180, Medtr6g015320, Medtr8g018910, Medtr2g438830, Medtr3g107490, Medtr4g025710, Medtr2g085005, Medtr5g054527,
Medtr5g034440, Medtr3g005100, Medtr6g043150, Medtr4g009410, Medtr7g056290, Medtr2g067150, Medtr3g109440, Medtr6g016650, Medtr8g090105, Medtr7g089600, Medtr5g008670, Medtr1g111180, Medtr1g086010, Medtr6g042530, Medtr5g095390, Medtr2g436540, Medtr5g016410, Medtr4g010650, Medtr2g010900, Medtr5g034290, Medtr1g070515, Medtr1g026760, Medtr1g014310, Medtr8g087000, Medtr1g059060,
Medtr0006s0240, Medtr0082s0030, Medtr8g038785, Medtr6g022420, Medtr8g032290, Medtr5g013940, Medtr6g039370, Medtr4g077950, Medtr4g100350, Medtr7g099130, Medtr4g103620, Medtr5g078235, Medtr8g104330, Medtr3g465800, Medtr1g087330, Medtr8g090320, Medtr7g021040, Medtr5g069870, Medtr5g091230, Medtr1g099390, Medtr8g092080, Medtr1g107525, Medtr5g033700, Medtr0317s0050, Medtr1g073340,
Medtr0735s0010, Medtr1g103450, Medtr6g044130, Medtr2g009330, Medtr7g025080, Medtr1g043830, Medtr3g096300, Medtr3g448430, Medtr1g019120, Medtr4g078240, Medtr6g042050, Medtr4g098490, Medtr8g009590, Medtr6g034680, Medtr1g070110, Medtr8g015290, Medtr2g445250, Medtr3g463620, Medtr8g089670, Medtr5g073165, Medtr1g013320, Medtr3g079980, Medtr1g043000, Medtr1g038885, Medtr7g111540,
Medtr0064s0010, Medtr1g115540, Medtr1g113050, Medtr1g101015, Medtr4g123460, Medtr7g076540, Medtr1g057550, Medtr1g045930, Medtr7g023030, Medtr4g071040, Medtr5g098720, Medtr4g101700, Medtr8g059345, Medtr8g100105, Medtr6g093150, Medtr3g058980, Medtr5g045990, Medtr1g052720, Medtr6g054890, Medtr0055s0110, Medtr1g100375, Medtr8g465110, Medtr2g008220, Medtr8g096290, Medtr1g053975,
Medtr7g446220, Medtr5g079730, Medtr7g083130, Medtr0170s0030, Medtr5g066150, Medtr5g094140, Medtr2g024290, Medtr3g104710, Medtr5g053930, Medtr4g007850, Medtr7g056823, Medtr1g008230, Medtr4g031410, Medtr3g051920, Medtr4g031755, Medtr4g097790, Medtr6g090515, Medtr5g024960, Medtr4g112340, Medtr5g065720, Medtr8g471060, Medtr3g022000, Medtr0287s0050, Medtr7g117580, Medtr6g037570,
Medtr1g026100, Medtr3g016340, Medtr8g032540, Medtr6g051405, Medtr2g032780, Medtr0339s0020, Medtr8g104310, Medtr8g027785, Medtr8g068855, Medtr3g462080, Medtr1g023160, Medtr7g118040, Medtr7g005290, Medtr1g068920, Medtr7g065205, Medtr3g079550, Medtr8g463210, Medtr7g089470, Medtr5g079240, Medtr3g096940, Medtr8g066860, Medtr2g017915, Medtr0004s0510, Medtr4g077947, Medtr0155s0050,
Medtr4g029030, Medtr2g013110, Medtr7g034265, Medtr3g085190, Medtr8g016985, Medtr7g074190, Medtr3g007670, Medtr4g092920, Medtr7g117410, Medtr5g040650, Medtr8g040043, Medtr1g090743, Medtr1g089280, Medtr4g073280, Medtr1g061250, Medtr4g112350, Medtr2g020950, Medtr5g011790, Medtr8g021225, Medtr8g027335, Medtr3g437080, Medtr7g056820, Medtr2g090165, Medtr3g031740, Medtr3g010260,
Medtr7g010870, Medtr7g078840, Medtr5g035590, Medtr0069s0080, Medtr4g094060, Medtr7g013370, Medtr1g097330, Medtr4g082340, Medtr5g095660, Medtr3g060260, Medtr3g077910, Medtr3g026240, Medtr8g062750, Medtr7g005870, Medtr4g105020, Medtr5g045270, Medtr7g101060, Medtr6g015475, Medtr4g123553, Medtr8g469050, Medtr8g059325, Medtr7g056073, Medtr3g088930, Medtr6g015455, Medtr3g096920,
Medtr1094s0010, Medtr2g089940, Medtr5g025730, Medtr6g071675, Medtr4g062340, Medtr7g108730, Medtr3g072930, Medtr4g121940, Medtr7g014360, Medtr7g094220, Medtr0083s0120, Medtr2g102283, Medtr3g463590, Medtr1g017840, Medtr1g041225, Medtr4g119250, Medtr8g006815, Medtr2g035430, Medtr5g095150, Medtr1g070120, Medtr1g007640, Medtr7g014710, Medtr7g104630, Medtr2g061740, Medtr3g109430,
Medtr5g082900, Medtr6g059930, Medtr8g057775, Medtr7g070240, Medtr2g026420, Medtr1g036880, Medtr0004s0260, Medtr2g086780, Medtr6g004400, Medtr7g092580, Medtr7g112850, Medtr3g108460, Medtr2g030020, Medtr4g009620, Medtr5g055650, Medtr3g031030, Medtr6g087670, Medtr7g025040, Medtr8g468960, Medtr4g052840, Medtr1g059880, Medtr7g108890, Medtr3g450670, Medtr8g468940, Medtr5g013230,
Medtr3g077200, Medtr1g014110, Medtr2g439250, Medtr7g091560, Medtr2g438200, Medtr7g029655, Medtr8g067030, Medtr3g114870, Medtr3g117890, Medtr8g105355, Medtr1g087470, Medtr1033s0010, Medtr5g027520, Medtr2g013060, Medtr7g099950, Medtr2g005110, Medtr7g088510, Medtr8g107150, Medtr8g018280, Medtr4g063620, Medtr1g041300, Medtr5g021030, Medtr2g022530, Medtr0163s0020, Medtr2g020010,
Medtr8g442660, Medtr0230s0010, Medtr5g034260, Medtr3g065370, Medtr2g014790, Medtr7g078340, Medtr3g465780, Medtr0991s0010, Medtr3g037580, Medtr3g047220, Medtr7g052280, Medtr7g102730, Medtr4g106370, Medtr1g059270, Medtr1g059580, Medtr5g055720, Medtr4g046090, Medtr3g110198, Medtr2g049960, Medtr1g079900, Medtr6g084060, Medtr8g093970, Medtr8g007155, Medtr4g086830, Medtr1g102335,
Medtr4g102290, Medtr4g016120, Medtr6g086455, Medtr2g046590, Medtr2g008290, Medtr5g053935, Medtr1029s0010, Medtr8g465320, Medtr8g064820, Medtr8g041100, Medtr2g014680, Medtr3g104430, Medtr5g083420, Medtr2g102030, Medtr6g092580, Medtr7g009930, Medtr4g062270, Medtr4g069960, Medtr3g081240, Medtr2g034830, Medtr3g072363, Medtr2g083440, Medtr8g094410, Medtr0777s0020, Medtr1g086050,
Medtr8g471160, Medtr7g088910, Medtr4g052930, Medtr7g034390, Medtr8g020990, Medtr1g042310, Medtr8g069390, Medtr2g039903, Medtr2g073240, Medtr7g095500, Medtr2g090295, Medtr6g090520, Medtr2g104770, Medtr2g078810, Medtr8g023320, Medtr1g092870, Medtr5g096460, Medtr1g068910, Medtr2g022120, Medtr3g116440, Medtr1279s0010, Medtr6g452880, Medtr4g100590, Medtr2g037710, Medtr0511s0020,
Medtr1g030450, Medtr5g083410, Medtr1g012980, Medtr8g075480, Medtr5g009290, Medtr6g074890, Medtr6g044300, Medtr2g068990, Medtr3g011210, Medtr3g031640, Medtr4g074140, Medtr4g028080, Medtr7g115190, Medtr6g461770, Medtr2g049200, Medtr1g108550, Medtr1g107475, Medtr2g006390, Medtr7g012870, Medtr4g104640, Medtr7g070280, Medtr1g009220, Medtr3g464660, Medtr8g042720, Medtr3g083050,
Medtr5g024990, Medtr4g011630, Medtr7g098860, Medtr3g467390, Medtr3g106930, Medtr8g028750, Medtr5g015350, Medtr1g032070, Medtr5g090910, Medtr3g464000, Medtr3g101370, Medtr1g011610, Medtr4g021765, Medtr2g034230, Medtr7g115460, Medtr7g461350, Medtr5g031760, Medtr8g093950, Medtr8g040430, Medtr6g009610, Medtr8g097370, Medtr2g020360, Medtr7g104785, Medtr1g079910, Medtr7g083520,
Medtr3g088380, Medtr4g006560, Medtr3g088650, Medtr3g009180, Medtr6g061630, Medtr4g026500, Medtr1g082215, Medtr4g079780, Medtr0684s0020, Medtr8g011380, Medtr2g046650, Medtr3g110202, Medtr1g019650, Medtr2g451430, Medtr8g066975, Medtr1g013560, Medtr4g023710, Medtr0714s0010, Medtr2g073180, Medtr3g117140, Medtr5g094850, Medtr4g065150, Medtr5g007670, Medtr3g050340, Medtr7g105820,
Medtr4g006390, Medtr2152s0010, Medtr1g034450, Medtr5g064150, Medtr4g090990, Medtr4g081310, Medtr2g450680, Medtr2g039890, Medtr3g101850, Medtr1g106700, Medtr7g108500, Medtr6g044445, Medtr7g016800, Medtr2g062870, Medtr8g039980, Medtr6g033870, Medtr5g041040, Medtr1g027460, Medtr8g446750, Medtr3g464310, Medtr6g038330, Medtr8g037205, Medtr1g026310, Medtr7g069120, Medtr3g051530,
Medtr2g025315, Medtr2g093790, Medtr1856s0010, Medtr2g033740, Medtr2g043020, Medtr7g090820, Medtr1g110310, Medtr2g436380, Medtr4g078683, Medtr1g036570, Medtr4g088800, Medtr8g442670, Medtr2g014290, Medtr4g113990, Medtr6g029435, Medtr3g040430, Medtr6g033565, Medtr4g131850, Medtr0148s0110, Medtr2g070160, Medtr8g012300, Medtr1g009210, Medtr2g039687, Medtr8g038440, Medtr8g106140,
Medtr0092s0100, Medtr6g007897, Medtr5g090620, Medtr4g010550, Medtr8g035780, Medtr5g069690, Medtr2g083850, Medtr3g118520, Medtr8g010750, Medtr5g015470, Medtr4g026120, Medtr3g023510, Medtr3g086370, Medtr4g015220, Medtr7g025355, Medtr6g060550, Medtr1g036610, Medtr4g036465, Medtr2g018850, Medtr5g076370, Medtr3g033240, Medtr3g030480, Medtr5g010140, Medtr4g092050, Medtr3g097370,
Medtr3g009360, Medtr1g069445, Medtr8g080000, Medtr4g056100, Medtr8g078870, Medtr7g104790, Medtr4g058710, Medtr3g014540, Medtr1g071140, Medtr7g022050, Medtr2g087400, Medtr7g114790, Medtr1g078150, Medtr1g026240, Medtr1759s0010, Medtr1g090310, Medtr5g010940, Medtr1g069945, Medtr5g077245, Medtr3g012150, Medtr1g087520, Medtr1g075460, Medtr4g031400, Medtr6g015895, Medtr3g098490,
Medtr2g058670, Medtr7g017690, Medtr5g013820, Medtr7g090080, Medtr7g059395, Medtr5g071570, Medtr8g101740, Medtr3g116595, Medtr7g057870, Medtr5g029120, Medtr7g110600, Medtr1553s0010, Medtr1g092680, Medtr4g031785, Medtr0020s0020, Medtr0053s0020, Medtr3g491560, Medtr1g484940, Medtr4g049930, Medtr2g058580, Medtr1g050462, Medtr4g011200, Medtr1g100990, Medtr2g033485, Medtr5g092440,
Medtr8g075250, Medtr3g034660, Medtr4g128700, Medtr7g086350, Medtr7g033155, Medtr3g056100, Medtr1g075450, Medtr5g048950, Medtr1g090723, Medtr2g098310, Medtr7g089165, Medtr8g013930, Medtr8g096190, Medtr8g080140, Medtr0023s0260, Medtr8g104340, Medtr2g047200, Medtr1g061170, Medtr8g095080, Medtr4g085660, Medtr1g116790, Medtr7g033150, Medtr2g066940, Medtr5g055170, Medtr3g451230,
Medtr5g031360, Medtr7g089440, Medtr5g015170, Medtr4g029500, Medtr7g056403, Medtr2g015875, Medtr7g112860, Medtr5g040170, Medtr8g058965, Medtr5g089280, Medtr0073s0020, Medtr8g091600, Medtr5g034060, Medtr1g471070, Medtr4g096920, Medtr3g021450, Medtr2g045305, Medtr7g096570, Medtr5g014330, Medtr3g465470, Medtr6g053720, Medtr7g090670, Medtr5g079870, Medtr6g027540, Medtr1g104870,
Medtr5g082730, Medtr4g109610, Medtr1976s0010, Medtr6g061130, Medtr7g006230, Medtr5g095980, Medtr7g088060, Medtr4g086220, Medtr8g095680, Medtr3g010160, Medtr5g041320, Medtr2g086830, Medtr4g050060, Medtr1g098250, Medtr1068s0010, Medtr4g108130, Medtr2g104930, Medtr1g103660, Medtr2g072850, Medtr7g111450, Medtr1522s0010, Medtr3g085150, Medtr4g120130, Medtr8g094665, Medtr5g009420,
Medtr8g022820, Medtr6g464870, Medtr1529s0010, Medtr8g031380, Medtr5g036420, Medtr3g098430, Medtr7g017270, Medtr3g106920, Medtr4g013265, Medtr0237s0020, Medtr8g465970, Medtr2g042540, Medtr3g452310, Medtr7g101210, Medtr7g085960, Medtr8g098940, Medtr0818s0040, Medtr4g064897, Medtr8g040050, Medtr0082s0180, Medtr0426s0010, Medtr6g007887, Medtr4g060890, Medtr0475s0030
